Pentose phosphate pathway in Pediococcus stilesii DSM 18001
Subsystem of EMBL GEMs Pediococcus stilesii DSM 18001, a genome-scale metabolic model of Pediococcus stilesii DSM 18001. It holds 7 reactions and 8 genes.
The model file names no subsystems; reactions are grouped by the subsystem or pathway that their identifiers have in BiGG, VMH, KEGG or MetaCyc, so a group may be only a fragment of its pathway.

1. 2-dehydro-3-deoxy-phosphogluconate aldolase, EC 4.1.2.55
   2-Dehydro-3-deoxy-D-gluconate 6-phosphate -> Glyceraldehyde 3-phosphate + Pyruvate  (cytosol)
   Genes: WP_057804092.1

2. Glucose 6-phosphate dehydrogenase, EC 1.1.1.49
   D-Glucose 6-phosphate + NADP+ <-> 6-phospho-D-glucono-1,5-lactone + H+ + NADPH  (cytosol)
   Genes: WP_057803959.1

3. 6-phosphogluconolactonase, EC 3.1.1.31
   6-phospho-D-glucono-1,5-lactone + H2O -> 6-Phospho-D-gluconate + H+  (cytosol)
   Genes: WP_057802659.1

4. Phosphogluconate dehydrogenase, EC 1.1.1.44
   6-Phospho-D-gluconate + NADP+ -> CO2 + NADPH + D-Ribulose 5-phosphate  (cytosol)
   Genes: WP_057802078.1 or WP_057802330.1

5. Ribulose 5-phosphate 3-epimerase, EC 5.1.3.1
   D-Ribulose 5-phosphate <-> D-Xylulose 5-phosphate  (cytosol)
   Genes: WP_057801284.1

6. Ribose-5-phosphate isomerase, EC 5.3.1.6
   Alpha-D-Ribose 5-phosphate <-> D-Ribulose 5-phosphate  (cytosol)
   Genes: WP_057803877.1

7. Glucose 6 phosphate isomerase, EC 5.3.1.9
   D-Glucose 6-phosphate <-> Beta D glucose 6 phosphate  (cytosol)
   Genes: WP_057802355.1

Genes: WP_057804092.1, WP_057803959.1, WP_057802355.1, WP_057802078.1, WP_057802330.1, WP_057802659.1, WP_057801284.1, WP_057803877.1